EMBL GEMs Rickettsia bellii RML369 C: Murein Biosynthesis
Organism: Rickettsia bellii RML369 C
11 reactions and 6 genes.
The model file names no subsystems; reactions are grouped by the subsystem or pathway that their identifiers have in BiGG, VMH, KEGG or MetaCyc, so a group may be only a fragment of its pathway.

reaction | equation | compartment | EC | gene rule | PMID
MDDCP5pp: Murein D,D-carboxypeptidase (murein5p3p) (periplasm) | H2O + Two linked disacharide pentapeptide and tripeptide murein units (uncrosslinked, middle of chain) → D-Alanine + Two linked disacharide tetrapeptide and tripeptide murein units (uncrosslinked, middle of chain) | periplasm | 3.4.16.4 | WP_011477593.1 | -
MPTG: Murein polymerizing transglycosylase | 2 Undecaprenyl-diphospho-N-acetylmuramoyl-(N-acetylglucosamine)-L-ala-D-glu-meso-2,6-diaminopimeloyl-D-ala-D-ala [cytosol] → 2 H+ [cytosol] + 2 Undecaprenyl diphosphate [cytosol] + Two linked disacharide pentapeptide murein units (uncrosslinked, middle of chain) [periplasm] | several | - | WP_011476804.1 or WP_011477214.1 or WP_012151660.1 or (WP_011477364.1 and WP_012151660.1) | -
MCTP1App: Murein crosslinking transpeptidase 1A:(A2pm->D-ala) (periplasm) | Two linked disacharide pentapeptide murein units (uncrosslinked, middle of chain) → D-Alanine + Two disacharide linked murein units, pentapeptide crosslinked tetrapeptide (A2pm->D-ala) (middle of chain) | periplasm | - | WP_011477214.1 or WP_011477880.1 | -
MDDCP1pp: Murein D,D-carboxypeptidase (murein5px4p) (periplasm) | H2O + Two disacharide linked murein units, pentapeptide crosslinked tetrapeptide (A2pm->D-ala) (middle of chain) → D-Alanine + Two disacharide linked murein units, tetrapeptide corsslinked tetrapeptide (A2pm->D-ala) (middle of chain) | periplasm | 3.4.16.4 | WP_011477593.1 | -
MCTP1Bpp: Murein crosslinking transpeptidase 1B:(A2pm->A2pm) (periplasm) | Two linked disacharide pentapeptide murein units (uncrosslinked, middle of chain) → D-Alanyl-D-alanine + Two disacharide linked murein units, pentapeptide corsslinked tripeptide (A2pm->A2pm) (middle of chain) | periplasm | - | WP_011477880.1 | -
MLDCP3App: Murein L,D-carboxypeptidase (murein5px3p) (periplasm) | H2O + Two disacharide linked murein units, pentapeptide corsslinked tripeptide (A2pm->A2pm) (middle of chain) → D-Alanyl-D-alanine + Two disacharide linked murein units, tripeptide crosslinked tripeptide (A2pm->A2pm) (middle of chain) | periplasm | 3.4.17.13 | - | -
MDDCP3pp: Murein D,D-carboxypeptidase (murein5p5p) (periplasm) | H2O + Two linked disacharide pentapeptide murein units (uncrosslinked, middle of chain) → D-Alanine + Two linked disacharide pentapeptide and tetrapeptide murein units (uncrosslinked, middle of chain) | periplasm | 3.4.16.4 | WP_011477593.1 | -
MDDCP4pp: Murein D,D-carboxypeptidase (murein5p4p) (periplasm) | H2O + Two linked disacharide pentapeptide and tetrapeptide murein units (uncrosslinked, middle of chain) → D-Alanine + Two linked disacharide tetrapeptide murein units (uncrosslinked, middle of chain) | periplasm | 3.4.16.4 | WP_011477593.1 | -
MPTG2: Murein polymerizing transglycosylase 2 (three linked units) | Undecaprenyl-diphospho-N-acetylmuramoyl-(N-acetylglucosamine)-L-ala-D-glu-meso-2,6-diaminopimeloyl-D-ala-D-ala [cytosol] + Two linked disacharide pentapeptide murein units (uncrosslinked, middle of chain) [periplasm] → H+ [cytosol] + Undecaprenyl diphosphate [cytosol] + Three linked disacharide pentapeptide murein units (uncrosslinked, middle of chain) [periplasm] | several | - | WP_012151660.1 or (WP_011477364.1 and WP_012151660.1) | -
MCTP2App: Murein crosslinking transpeptidase 1A:(A2pm->D-ala) (periplasm) | Three linked disacharide pentapeptide murein units (uncrosslinked, middle of chain) → 2 D-Alanine + Three disacharide linked murein units (pentapeptide crosslinked tetrapeptide (A2pm->D-ala) tetrapeptide corsslinked tetrapeptide (A2pm->D-ala)) (middle of chain) | periplasm | - | WP_011477214.1 or WP_011477880.1 | -
MDDCP2pp: Murein D,D-carboxypeptidase (murein5px4px4p) (periplasm) | H2O + Three disacharide linked murein units (pentapeptide crosslinked tetrapeptide (A2pm->D-ala) tetrapeptide corsslinked tetrapeptide (A2pm->D-ala)) (middle of chain) → D-Alanine + Three disacharide linked murein units (tetrapeptide crosslinked tetrapeptide (A2pm->D-ala) & tetrapeptide corsslinked tetrapeptide (A2pm->D-ala)) (middle of chain) | periplasm | 3.4.16.4 | WP_011477593.1 | -